# Fructose and mannose metabolism - Engelhardtia mirabilis
KEGG pathway pbap00051
Organism: Engelhardtia mirabilis (Prokaryotes > Bacteria > Planctomycetota > Engelhardtia)
Derived from the reference map by orthology, which does not show that the pathway is active here.
Only part of this genome's gene assignments is listed here.
Class: Metabolism > Carbohydrate metabolism

GDP-Man biosynthesis, Fru-6P => GDP-Man (module M01000, complete in this genome):
Step 1: D-Fructose 6-phosphate <=> D-Mannose 6-phosphate. D-Mannose 6-phosphate <=> D-Fructose 6-phosphate (R00772, EC 5.3.1.8). Catalysed by mannose-6-phosphate isomerase: gmuF (Pla133_07510).
Step 2: D-Mannose 6-phosphate <=> D-Mannose 1-phosphate (R01818, EC 5.4.2.8). Catalysed by phosphomannomutase: algC (Pla133_23490).
Step 3: D-Mannose 1-phosphate => GDP-mannose. GTP + D-Mannose 1-phosphate <=> Diphosphate + GDP-mannose (R00885, EC 2.7.7.13). Catalysed by mannose-1-phosphate guanylyltransferase: manC (Pla133_36240).

GDP-D-Rha biosynthesis, GDP-Man => GDP-D-Rha (module M01018, complete in this genome):
Step 1: GDP-mannose => GDP-4-dehydro-6-deoxy-D-mannose. GDP-mannose <=> GDP-4-dehydro-6-deoxy-D-mannose + H2O (R00888, EC 4.2.1.47). Catalysed by GDPmannose 4,6-dehydratase: gmd (Pla133_24830).
Step 2: GDP-4-dehydro-6-deoxy-D-mannose <=> GDP-6-deoxy-D-mannose. GDP-6-deoxy-D-mannose + NAD+ <=> GDP-4-dehydro-6-deoxy-D-mannose + NADH + H+ (R03397, EC 1.1.1.281). Catalysed by GDP-4-dehydro-6-deoxy-D-mannose reductase: rmd (Pla133_24840). Alternatively: GDP-6-deoxy-D-mannose + NADP+ <=> GDP-4-dehydro-6-deoxy-D-mannose + NADPH + H+ (R03399, EC 1.1.1.281). Catalysed by GDP-4-dehydro-6-deoxy-D-mannose reductase: rmd.

Further reactions:
* D-Fructose 6-phosphate => D-Fructose 1,6-bisphosphate. ATP + D-Fructose 6-phosphate <=> ADP + D-Fructose 1,6-bisphosphate (R00756, EC 2.7.1.11). Catalysed by ATP-dependent phosphofructokinase / diphosphate-dependent phosphofructokinase: pfp (Pla133_37810).
* D-Fructose 1,6-bisphosphate => D-Fructose 6-phosphate. D-Fructose 1,6-bisphosphate + H2O <=> D-Fructose 6-phosphate + Orthophosphate (R00762, EC 3.1.3.11). Catalysed by fructose-1,6-bisphosphatase I: fbp_1 (Pla133_15780).
* D-Fructose 6-phosphate <=> D-Fructose 1,6-bisphosphate. Diphosphate + D-Fructose 6-phosphate <=> Orthophosphate + D-Fructose 1,6-bisphosphate (R00764, EC 2.7.1.90). Catalysed by ATP-dependent phosphofructokinase / diphosphate-dependent phosphofructokinase: pfp.
* D-Fructose 1,6-bisphosphate <=> D-Glyceraldehyde 3-phosphate. D-Fructose 1,6-bisphosphate <=> Glycerone phosphate + D-Glyceraldehyde 3-phosphate (R01068, EC 4.1.2.13). Catalysed by fructose-bisphosphate aldolase, class I: fda (Pla133_04180).
* D-Glyceraldehyde 3-phosphate <=> Glycerone phosphate (R01015, EC 5.3.1.1). Catalysed by triosephosphate isomerase (TIM): Pla133_48210.
* D-Fructose 1-phosphate <=> Glycerone phosphate + D-Glyceraldehyde (R02568, EC 4.1.2.13). Catalysed by fructose-bisphosphate aldolase, class I: fda.
* D-Fructose => D-Fructose 1-phosphate. Protein N(pi)-phospho-L-histidine + D-Fructose <=> Protein histidine + D-Fructose 1-phosphate (R03232, EC 2.7.1.202). Catalysed by fructose PTS system EIIA component: fruA (Pla133_22750), manP_2 (Pla133_39070).
* alpha-D-Glucose <=> D-Fructose (R00878, EC 5.3.1.5). Catalysed by xylose isomerase: xylA (Pla133_36090).
* L-Fuculose 1-phosphate => (S)-Lactaldehyde + Glycerone phosphate. L-Fuculose 1-phosphate <=> Glycerone phosphate + (S)-Lactaldehyde (R02262, EC 4.1.2.17). Catalysed by L-fuculose-phosphate aldolase: fucA (Pla133_42090).
* D-Allose 6-phosphate <=> D-Allulose 6-phosphate (R09030, EC 5.3.1.6). Catalysed by ribose 5-phosphate isomerase B: rpiB (Pla133_01110).

Modules complete in this genome:
* GDP-Man biosynthesis, Fru-6P => GDP-Man (M01000)
* GDP-D-Rha biosynthesis, GDP-Man => GDP-D-Rha (M01018)
